# Oxidative phosphorylation - Chryseobacterium gleum
KEGG pathway cgle00190
Organism: Chryseobacterium gleum (Prokaryotes > Bacteria > Bacteroidota > Chryseobacterium)
The steps and any description are KEGG's general ones. This genome's genes are matched to them by orthology.
Class: Metabolism > Energy metabolism

## Reactions
* Succinate + Quinone => Fumarate + Hydroquinone. Quinone + Succinate <=> Hydroquinone + Fumarate (R02164, EC 1.3.5.1). Catalysed by succinate dehydrogenase flavoprotein subunit: frdA_1 (NCTC11432_02112), frdA_2 (NCTC11432_02790); succinate dehydrogenase iron-sulfur subunit: frdB_1 (NCTC11432_02113), frdB_2 (NCTC11432_02789); succinate dehydrogenase cytochrome b subunit: NCTC11432_02111, NCTC11432_02791.
* Ubiquinone + NADH + H+ => Ubiquinol + NAD+. Ubiquinone + NADH + H+ + 4 H+ <=> Ubiquinol + NAD+ + 4 H+ (R11945, EC 7.1.1.2). Catalysed by NADH-quinone oxidoreductase subunit A: ndhC (NCTC11432_04076); NADH-quinone oxidoreductase subunit B: nqo6 (NCTC11432_04075); NADH-quinone oxidoreductase subunit D: nqo4 (NCTC11432_04073); NADH-quinone oxidoreductase subunit E: nqo2 (NCTC11432_04072); NADH-quinone oxidoreductase subunit F: nqo1 (NCTC11432_04071); NADH-quinone oxidoreductase subunit G: nqo3 (NCTC11432_04069); NADH-quinone oxidoreductase subunit H: nuoH (NCTC11432_04068); NADH-quinone oxidoreductase subunit I: nqo9 (NCTC11432_04067); NADH-quinone oxidoreductase subunit J: nuoJ (NCTC11432_04066); NADH-quinone oxidoreductase subunit K: nuoK (NCTC11432_04065); NADH-quinone oxidoreductase subunit L: nuoL (NCTC11432_04064); NADH-quinone oxidoreductase subunit M: nuoM (NCTC11432_04063).

## Other genes on the map
* [EC:7.1.1.2]
* NCTC11432_00770: NADH dehydrogenase-like protein SAV0941 [K03885; EC 1.6.5.9]
* NCTC11432_02562: NADH dehydrogenase-like protein SAV0941 [K03885; EC 1.6.5.9]
* NCTC11432_02616: putative bifunctional cbb3-type cytochrome c oxidase subunit I/II [K15862; EC 7.1.1.9]
* NCTC11432_03041: putative bifunctional cbb3-type cytochrome c oxidase subunit I/II [K15862; EC 7.1.1.9]
* NCTC11432_03042: Cbb3-type cytochrome oxidase, subunit 3 [K00407]
* ccoP2 (NCTC11432_02617): Cytochrome c oxidase subunit III [K00406]
* ccoP (NCTC11432_03043): Cytochrome c oxidase subunit III [K00406]
* cydA (NCTC11432_05278): Cytochrome d ubiquinol oxidase subunit 1 [K00425; EC 7.1.1.7]
* cydB (NCTC11432_05277): Cytochrome d ubiquinol oxidase subunit 2 [K00426; EC 7.1.1.7]
* nirM (NCTC11432_01253): Cytochrome c551 [K08738]
* NCTC11432_05270: Cytochrome c551 [K08738]
* atpA (NCTC11432_00952): ATP synthase subunit alpha [K02111; EC 7.1.2.2, 7.2.2.1]
* atpD (NCTC11432_00882): ATP synthase subunit beta [K02112; EC 7.1.2.2, 7.2.2.1]
* atpG (NCTC11432_00951): F-ATPase gamma subunit, sodium ion specific [K02115]
* atpH (NCTC11432_00953): F-type ATPase subunit delta [K02113]
* atpC (NCTC11432_00881): F-ATPase epsilon subunit [K02114]
* atpB (NCTC11432_00956): F-ATPase subunit 6 [K02108]
* atpF (NCTC11432_00954): F-type ATPase subunit b [K02109]
* NCTC11432_02654: Uncharacterised protein [K02109]
* atpE (NCTC11432_00955): Lipid-binding protein [K02110]
* NCTC11432_04605: Calcium-transporting ATPase lmo0841 [K01535; EC 7.1.2.1]
* ppa_1 (NCTC11432_00384): Inorganic pyrophosphatase [K01507; EC 3.6.1.1]
* ppa_2 (NCTC11432_04596): Inorganic pyrophosphatase [K01507; EC 3.6.1.1]
* ppk (NCTC11432_02245): Polyphosphate kinase [K00937; EC 2.7.4.1]

## Modules complete in this genome
* Cytochrome c oxidase, cbb3-type (M00156)
* F-type ATPase, prokaryotes and chloroplasts (M00157)
